Tetrahydrofolate interconversion in Kluyvera genomosp. 2

Class: One-carbon metabolism. Proteins placed by automatic annotation (unreviewed entries).

Member: glycine hydroxymethyltransferase (EC 2.1.2.1). Genes: glyA (C8256_00240, A0A2T2Y7F9)
  (6R)-5,10-methylene-5,6,7,8-tetrahydrofolate + glycine + H2O = (6S)-5,6,7,8-tetrahydrofolate + L-serine [RHEA:15481]
Member: methylenetetrahydrofolate reductase (NADH) (EC 1.5.1.54); methylenetetrahydrofolate reductase [NAD(P)H] (EC 1.5.1.20). Genes: metF (C8256_18790, A0A2T2XYP2)
  (6S)-5-methyl-5,6,7,8-tetrahydrofolate + NAD(+) = (6R)-5,10-methylene-5,6,7,8-tetrahydrofolate + NADH + H(+) [RHEA:19821]
Member: methenyltetrahydrofolate cyclohydrolase (EC 3.5.4.9); methylenetetrahydrofolate dehydrogenase (NADP(+)) (EC 1.5.1.5). Genes: folD (C8256_22190, A0A2T2XWG5)
  (6R)-5,10-methenyltetrahydrofolate + H2O = (6R)-10-formyltetrahydrofolate + H(+) [RHEA:23700]
  (6R)-5,10-methylene-5,6,7,8-tetrahydrofolate + NADP(+) = (6R)-5,10-methenyltetrahydrofolate + NADPH [RHEA:22812]
